Fatty acid beta-oxidation in Pedobacter psychroterrae

Class: Lipid metabolism. Proteins placed by automatic annotation (unreviewed entries).

Member: 3-hydroxyacyl-CoA dehydrogenase (EC 1.1.1.35). Genes: EZ437_00840 (A0A4V2MLL7)
  a (3S)-3-hydroxyacyl-CoA + NAD(+) = a 3-oxoacyl-CoA + NADH + H(+) [RHEA:22432]
